Organism: Candidatus Peribacter riflensis, genome GCA_001430755.1 (Other_Bacteria); 2 of 4 orthologous groups of one pathway present.

- SerA, Phosphoglycerate dehydrogenase (COG0111; EC 1.1.1.95): PeribacterA2_0664 (ALM10032.1, 434 aa)
- GlyA, Glycine/serine hydroxymethyltransferase (COG0112; EC 2.1.2.1): PeribacterA2_0709 (ALM10076.1, 440 aa)
Not found in this genome: SerC (COG1932), SerB (COG0560)

Pathway or system: Serine biosynthesis.
